A KEGG organism pathway
Organism: Isoptericola dokdonensis (Prokaryotes > Bacteria > Actinomycetota > Isoptericola)
Projected from a reference pathway through KEGG orthologs, so not all of it need apply to this organism.

## Reaction sequence 1 (genes listed for only part of it)
Step 1: L-Glutamate => 4-Aminobutanoate. L-Glutamate <=> 4-Aminobutanoate + CO2 (R00261, EC 4.1.1.15). Catalysed by glutamate decarboxylase: gadB_2 (I598_0877).
Step 2: 4-Aminobutanoate <=> Succinate semialdehyde. Reaction R01648 or R10178. No gene is listed for this step.
Step 3: Succinate semialdehyde => Succinate. Succinate semialdehyde + NAD+ + H2O <=> Succinate + NADH + H+ (R00713, EC 1.2.1.16). Catalysed by succinate-semialdehyde dehydrogenase / glutarate-semialdehyde dehydrogenase: gabD1 (I598_0170), gabD (I598_1028), gabD2 (I598_1559), davD (I598_2466). Alternatively: Succinate semialdehyde + NADP+ + H2O <=> Succinate + NADPH + H+ (R00714, EC 1.2.1.16, 1.2.1.79). Catalysed by succinate-semialdehyde dehydrogenase / glutarate-semialdehyde dehydrogenase: gabD1, gabD, gabD2, davD.

## Further reactions
- Acetyl-CoA <=> Acetoacetyl-CoA. 2 Acetyl-CoA <=> CoA + Acetoacetyl-CoA (R00238, EC 2.3.1.9). Catalysed by acetyl-CoA C-acetyltransferase: pcaF (I598_0817), yhfS (I598_1195), I598_1390, fadI (I598_2044).
- Acetoacetyl-CoA + Acetyl-CoA => (S)-3-Hydroxy-3-methylglutaryl-CoA. (S)-3-Hydroxy-3-methylglutaryl-CoA + CoA <=> Acetyl-CoA + H2O + Acetoacetyl-CoA (R01978, EC 2.3.3.10). Catalysed by hydroxymethylglutaryl-CoA synthase: pksG (I598_0504).
- Acetoacetate <=> Acetoacetyl-CoA. Succinyl-CoA + Acetoacetate <=> Succinate + Acetoacetyl-CoA (R00410, EC 2.8.3.5). Catalysed by 3-oxoacid CoA-transferase subunit A: scoA (I598_1780); 3-oxoacid CoA-transferase subunit B: scoB (I598_1779).
- Succinate <=> Fumarate. Quinone + Succinate <=> Hydroquinone + Fumarate (R02164, EC 1.3.5.1). Catalysed by succinate dehydrogenase flavoprotein subunit: sdhA (I598_1332); succinate dehydrogenase iron-sulfur subunit: sdhB (I598_1333); succinate dehydrogenase cytochrome b subunit: I598_1330; succinate dehydrogenase membrane anchor subunit: I598_1331.
- Pyruvate => Acetyl-CoA. Acetyl-CoA + Formate <=> CoA + Pyruvate (R00212, EC 2.3.1.54). Catalysed by formate C-acetyltransferase: pflB (I598_0452).
- Pyruvate => (S)-2-Acetolactate. (S)-2-Acetolactate + CO2 <=> 2 Pyruvate (R00226, EC 2.2.1.6). Catalysed by acetolactate synthase I/II/III large subunit: ilvB1 (I598_0059); acetolactate synthase I/III small subunit: ilvH (I598_0060).

The pathway described above: Butanoate metabolism - Isoptericola dokdonensis
KEGG pathway ido00650
Class: Metabolism > Carbohydrate metabolism
